# Lipid metabolism > sphingolipid biosynthesis > serine C-palmitoyltransferase complex > catalytic subunit LCB2

Organism: Fragaria vesca
Source: MapMan bin assignment (PLAZA 5.0)

Genes assigned to this bin (1):
- FvH4_6g54160

Identifier: 5.4.1.2
Parent bin: Lipid metabolism > sphingolipid biosynthesis > serine C-palmitoyltransferase complex
